Glycine biosynthesis in Nereida ignava

Class: Amino-acid biosynthesis. Proteins placed by automatic annotation (unreviewed entries).

Sub-pathway: glycine from L-serine
Step 1 of 1: glycine hydroxymethyltransferase (EC 2.1.2.1). Genes: glyA1 (NIG5292_01948, A0A0U1NMH1)
  (6R)-5,10-methylene-5,6,7,8-tetrahydrofolate + glycine + H2O = (6S)-5,6,7,8-tetrahydrofolate + L-serine [RHEA:15481]
